A KEGG organism pathway
Organism: Streptococcus parauberis (Prokaryotes > Bacteria > Bacilli > Streptococcus)
Derived from the reference map by orthology, which does not show that the pathway is active here.

[Reactions]
L-Leucine <=> 4-Methyl-2-oxopentanoate. L-Leucine + 2-Oxoglutarate <=> 4-Methyl-2-oxopentanoate + L-Glutamate (R01090, EC 2.6.1.42). Catalysed by branched-chain amino acid aminotransferase: STP_0878.
Enzyme N6-(dihydrolipoyl)lysine => Enzyme N6-(lipoyl)lysine. Enzyme N6-(dihydrolipoyl)lysine + NAD+ <=> Enzyme N6-(lipoyl)lysine + NADH + H+ (R07618, EC 1.8.1.4). Catalysed by dihydrolipoyl dehydrogenase: STP_0765, acoL (STP_0951).
2-Methylacetoacetyl-CoA => Propanoyl-CoA + Acetyl-CoA. Propanoyl-CoA + Acetyl-CoA <=> CoA + 2-Methylacetoacetyl-CoA (R00927, EC 2.3.1.16). Catalysed by acetyl-CoA acyltransferase: fadA (STP_1024).
Acetyl-CoA <=> Acetoacetyl-CoA. 2 Acetyl-CoA <=> CoA + Acetoacetyl-CoA (R00238, EC 2.3.1.16, 2.3.1.9). Catalysed by acetyl-CoA C-acetyltransferase: STP_0469, thlA (STP_1829); acetyl-CoA acyltransferase: fadA.
Acetyl-CoA + Acetoacetyl-CoA => (S)-3-Hydroxy-3-methylglutaryl-CoA. (S)-3-Hydroxy-3-methylglutaryl-CoA + CoA <=> Acetyl-CoA + H2O + Acetoacetyl-CoA (R01978, EC 2.3.3.10). Catalysed by hydroxymethylglutaryl-CoA synthase: mvaS (STP_0605).
L-Valine <=> 3-Methyl-2-oxobutanoic acid. L-Valine + 2-Oxoglutarate <=> 3-Methyl-2-oxobutanoic acid + L-Glutamate (R01214, EC 2.6.1.42). Catalysed by branched-chain amino acid aminotransferase: STP_0878.
L-Isoleucine <=> (S)-3-Methyl-2-oxopentanoic acid. L-Isoleucine + 2-Oxoglutarate <=> (S)-3-Methyl-2-oxopentanoic acid + L-Glutamate (R02199, EC 2.6.1.42). Catalysed by branched-chain amino acid aminotransferase: STP_0878.

[Compounds on the reference map, across all species]
Acetyl-CoA; Thiamin diphosphate; Succinyl-CoA; Propanoyl-CoA; L-Leucine; 3-Methyl-2-oxobutanoic acid; Acetoacetate; L-Valine; 4-Methyl-2-oxopentanoate; Acetoacetyl-CoA; 2-Methyl-3-oxopropanoate; (S)-3-Hydroxy-3-methylglutaryl-CoA; L-Isoleucine; 2-Methylpropanoyl-CoA; (S)-3-Methyl-2-oxopentanoic acid; (S)-Methylmalonyl-CoA; (R)-3-Amino-2-methylpropanoate; (R)-Methylmalonyl-CoA; Methylmalonate; 3-Methylbutanoyl-CoA; 3-Methylcrotonyl-CoA; 3-Methylglutaconyl-CoA; L-3-Aminoisobutanoate; 2-Methylacetoacetyl-CoA; 2-Methylbut-2-enoyl-CoA; 2-Methylprop-2-enoyl-CoA; (2S,3S)-3-Hydroxy-2-methylbutanoyl-CoA; Branched chain fatty acid; 3-Hydroxyisovaleryl-CoA; (S)-3-Hydroxyisobutyryl-CoA; (S)-3-Hydroxyisobutyrate; (S)-Methylmalonate semialdehyde; Enzyme N6-(lipoyl)lysine; Enzyme N6-(dihydrolipoyl)lysine; 3-Methyl-1-hydroxybutyl-ThPP; [Dihydrolipoyllysine-residue (2-methylpropanoyl)transferase] S-(3-methylbutanoyl)dihydrolipoyllysine; 2-Methyl-1-hydroxypropyl-ThPP; [Dihydrolipoyllysine-residue (2-methylpropanoyl)transferase] S-(2-methylpropanoyl)dihydrolipoyllysine; 2-Methyl-1-hydroxybutyl-ThPP; [Dihydrolipoyllysine-residue (2-methylpropanoyl)transferase] S-(2-methylbutanoyl)dihydrolipoyllysine; (S)-2-Methylbutanoyl-CoA; 3-Hydroxyisovalerate

Name of this pathway: Valine, leucine and isoleucine degradation - Streptococcus parauberis
KEGG pathway stk00280
Class: Metabolism > Amino acid metabolism

[Related pathways]
Citrate cycle (TCA cycle); Pyrimidine metabolism; Valine, leucine and isoleucine biosynthesis; Propanoate metabolism; Terpenoid backbone biosynthesis
